Fructose and mannose metabolism - Dietzia cinnamea
KEGG pathway dcd00051
Organism: Dietzia cinnamea (Prokaryotes > Bacteria > Actinomycetota > Dietzia)
Projected from a reference pathway through KEGG orthologs, so not all of it need apply to this organism.
Only part of this genome's gene assignments is listed here.
Class: Metabolism > Carbohydrate metabolism

GDP-Man biosynthesis, Fru-6P => GDP-Man (module M01000, complete in this genome)
(1) D-Fructose 6-phosphate <=> D-Mannose 6-phosphate. D-Mannose 6-phosphate <=> D-Fructose 6-phosphate (R00772, EC 5.3.1.8). Catalysed by mannose-6-phosphate isomerase: manA (VYL96_04785).
(2) D-Mannose 6-phosphate <=> D-Mannose 1-phosphate (R01818, EC 5.4.2.8). Catalysed by phosphomannomutase: VYL96_04635.
(3) D-Mannose 1-phosphate => GDP-mannose. GTP + D-Mannose 1-phosphate <=> Diphosphate + GDP-mannose (R00885, EC 2.7.7.13). Catalysed by mannose-1-phosphate guanylyltransferase: VYL96_04745.

Further reactions
- D-Fructose 1,6-bisphosphate => D-Fructose 6-phosphate. D-Fructose 1,6-bisphosphate + H2O <=> D-Fructose 6-phosphate + Orthophosphate (R00762, EC 3.1.3.11). Catalysed by fructose-1,6-bisphosphatase II: glpX (VYL96_10200).
- D-Fructose 1,6-bisphosphate <=> D-Glyceraldehyde 3-phosphate. D-Fructose 1,6-bisphosphate <=> Glycerone phosphate + D-Glyceraldehyde 3-phosphate (R01068, EC 4.1.2.13). Catalysed by fructose-bisphosphate aldolase, class II: fbaA (VYL96_13950).
- D-Glyceraldehyde 3-phosphate <=> Glycerone phosphate (R01015, EC 5.3.1.1). Catalysed by triosephosphate isomerase (TIM): tpiA (VYL96_08165).
- D-Fructose 1-phosphate <=> Glycerone phosphate + D-Glyceraldehyde (R02568, EC 4.1.2.13). Catalysed by fructose-bisphosphate aldolase, class II: fbaA.

Modules complete in this genome
- GDP-Man biosynthesis, Fru-6P => GDP-Man (M01000)
